# Protein translocation > nucleus > nuclear pore complex (NPC) > central subcomplex > nucleoporin (NUP62)

Organism: Lotus japonicus
Source: MapMan bin assignment (MapMan store resource 543)

Genes assigned to this bin (1):
- lotjagi1g1v0600000

Identifier: 23.5.1.6.2
Parent bin: Protein translocation > nucleus > nuclear pore complex (NPC) > central subcomplex
